CTP biosynthesis via salvage pathway in Propithecus coquereli

Class: Pyrimidine metabolism. Proteins placed by automatic annotation (unreviewed entries).

Sub-pathway: CTP from cytidine
Step 1 of 3: uridine/cytidine kinase (EC 2.7.1.48). Genes: ENSPCOG00000003360.1 (A0A2K6EHA2), ENSPCOG00000015238.1 (A0A2K6F1T5), ENSPCOG00000015853.1 (A0A2K6F4X4)
  uridine + ATP = UMP + ADP + H(+) [RHEA:16825]
  cytidine + ATP = CMP + ADP + H(+) [RHEA:24674]
Step 1 of 3: uridine/cytidine kinase (EC 2.7.1.48). Genes: ENSPCOG00000003360.1 (A0A2K6EH93)
  cytidine + ATP = CMP + ADP + H(+) [RHEA:24674]
  uridine + ATP = UMP + ADP + H(+) [RHEA:16825]
